# RNA biosynthesis > transcriptional regulation > Homeobox  transcription factor superfamily > transcription factor (KNOX)

Organism: Schrenkiella parvula
Source: MapMan bin assignment (PLAZA 5.0)

Genes assigned to this bin (8):
- Sp7g29840
- Sp2g22310
- Sp2g02240
- Sp6g10130
- Sp6g32440
- Sp2g01590
- Sp5g25630
- Sp1g20820

Identifier: 15.5.3.4
Parent bin: RNA biosynthesis > transcriptional regulation > Homeobox  transcription factor superfamily
